Organism: Shinella zoogloeoides. Proteins placed by automatic annotation (unreviewed entries).

Member: enoyl-[acyl-carrier-protein] reductase (NADH) (EC 1.3.1.9). Genes: fabI (GR156_07135, A0A6N8TAV1), fabI (GR156_20245, A0A6N8THC6), fabI (GR156_18300, A0A6N8TIM0)
  a 2,3-saturated acyl-[ACP] + NAD(+) = a (2E)-enoyl-[ACP] + NADH + H(+) [RHEA:10240]
Member: beta-ketoacyl-[acyl-carrier-protein] synthase III (EC 2.3.1.180). Genes: fabH (GR156_04055, A0A6N8TA54)
  malonyl-[ACP] + acetyl-CoA + H(+) = 3-oxobutanoyl-[ACP] + CO2 + CoA [RHEA:12080]
Member: 3-hydroxyacyl-[acyl-carrier-protein] dehydratase (EC 4.2.1.59); trans-2-decenoyl-[acyl-carrier-protein] isomerase (EC 5.3.3.14). Genes: fabA (GR156_18290, A0A6N8TG71)
  a (3R)-hydroxyacyl-[ACP] = a (2E)-enoyl-[ACP] + H2O [RHEA:13097]
  (3R)-hydroxydecanoyl-[ACP] = (2E)-decenoyl-[ACP] + H2O [RHEA:41860]
  (2E)-decenoyl-[ACP] = (3Z)-decenoyl-[ACP] [RHEA:23568]
Member: 3-oxoacyl-[acyl-carrier-protein] reductase (EC 1.1.1.100). Genes: fabG (GR156_04390, A0A6N8T8I5)
  a (3R)-hydroxyacyl-[ACP] + NADP(+) = a 3-oxoacyl-[ACP] + NADPH + H(+) [RHEA:17397]
Member: beta-ketoacyl-[acyl-carrier-protein] synthase I (EC 2.3.1.41); beta-ketoacyl-[acyl-carrier-protein] synthase II (EC 2.3.1.179). Genes: fabF (GR156_04380, A0A6N8TAQ3)
  a fatty acyl-[ACP] + malonyl-[ACP] + H(+) = a 3-oxoacyl-[ACP] + holo-[ACP] + CO2 [RHEA:22836]
  (9Z)-hexadecenoyl-[ACP] + malonyl-[ACP] + H(+) = 3-oxo-(11Z)-octadecenoyl-[ACP] + holo-[ACP] + CO2 [RHEA:55040]
Other members. Genes: GR156_03170 (A0A6N8T8J4), acpP (GR156_04385, A0A6N8TBI9), GR156_04805 (A0A6N8TEQ3), acpP (GR156_22850, A0A6N8TKE1)

Pathway: fatty acid biosynthesis (lipid metabolism) in Shinella zoogloeoides.
